L-homocysteine biosynthesis in Tuwongella immobilis

Class: Amino-acid biosynthesis. Proteins placed by automatic annotation (unreviewed entries).

Sub-pathway: L-homocysteine from S-adenosyl-L-homocysteine
Step 1 of 1: adenosylhomocysteinase (EC 3.13.2.1). Genes: ahcY (GMBLW1_03510, A0A6C2YR25)
  S-adenosyl-L-homocysteine + H2O = L-homocysteine + adenosine [RHEA:21708]
